Organism: Brassica napus
Source: MapMan bin assignment (PLAZA 5.0)

Genes assigned to this bin (2):
- A05p10720
- C04p13810

MapMan bin: Protein modification > lipidation > glycophosphatidylinositol (GPI) anchor addition > GPI pre-assembly > GPI N-acetylglucosamine transferase complex > component PIG-C
Identifier: 18.3.4.1.1.2
Parent bin: Protein modification > lipidation > glycophosphatidylinositol (GPI) anchor addition > GPI pre-assembly > GPI N-acetylglucosamine transferase complex
